NAD(+) biosynthesis in Pleomassaria siparia CBS 279.74

Class: Cofactor biosynthesis. Proteins placed by automatic annotation (unreviewed entries).

Sub-pathway: nicotinate D-ribonucleotide from nicotinate
Step 1 of 1: nicotinate phosphoribosyltransferase (EC 6.3.4.21). Genes: K504DRAFT_467438 (A0A6G1KAB0)
  5-phospho-alpha-D-ribose 1-diphosphate + nicotinate + ATP + H2O = nicotinate beta-D-ribonucleotide + ADP + phosphate + diphosphate [RHEA:36163]

Sub-pathway: quinolinate from L-kynurenine
Step 1 of 3: kynurenine 3-monooxygenase (EC 1.14.13.9). Genes: BNA4 (K504DRAFT_440652, A0A6G1JWB9)
  L-kynurenine + NADPH + O2 + H(+) = 3-hydroxy-L-kynurenine + NADP(+) + H2O [RHEA:20545]
Step 2 of 3: kynureninase (EC 3.7.1.3). Genes: BNA5 (K504DRAFT_488580, A0A6G1KGX0)
  L-kynurenine + H2O = anthranilate + L-alanine + H(+) [RHEA:16813]
  3-hydroxy-L-kynurenine + H2O = 3-hydroxyanthranilate + L-alanine + H(+) [RHEA:25143]
Step 2 of 3: kynureninase (EC 3.7.1.3). Genes: BNA5 (K504DRAFT_481797, A0A6G1K9C1)
  3-hydroxy-L-kynurenine + H2O = 3-hydroxyanthranilate + L-alanine + H(+) [RHEA:25143]
  L-kynurenine + H2O = anthranilate + L-alanine + H(+) [RHEA:16813]
Step 3 of 3: 3-hydroxyanthranilate 3,4-dioxygenase (EC 1.13.11.6). Genes: BNA1 (K504DRAFT_458063, A0A6G1K550)
  3-hydroxyanthranilate + O2 = (2Z,4Z)-2-amino-3-carboxymuconate 6-semialdehyde [RHEA:17953]

Sub-pathway: nicotinate D-ribonucleotide from quinolinate
Step 1 of 1: nicotinate-nucleotide diphosphorylase (carboxylating) (EC 2.4.2.19). Genes: K504DRAFT_458765 (A0A6G1K3K7)
  nicotinate beta-D-ribonucleotide + CO2 + diphosphate = quinolinate + 5-phospho-alpha-D-ribose 1-diphosphate + 2 H(+) [RHEA:12733]

Sub-pathway: deamido-NAD(+) from nicotinate D-ribonucleotide
Step 1 of 1: nicotinate-nucleotide adenylyltransferase (EC 2.7.7.18); nicotinamide-nucleotide adenylyltransferase (EC 2.7.7.1). Genes: K504DRAFT_498230 (A0A6G1KKI6)
  nicotinate beta-D-ribonucleotide + ATP + H(+) = deamido-NAD(+) + diphosphate [RHEA:22860]
  beta-nicotinamide D-ribonucleotide + ATP + H(+) = diphosphate + NAD(+) [RHEA:21360]

Sub-pathway: NAD(+) from deamido-NAD(+) (L-Gln route)
Step 1 of 1: NAD(+) synthase (glutamine-hydrolyzing) (EC 6.3.5.1). Genes: K504DRAFT_461378 (A0A6G1JWB6)
  deamido-NAD(+) + L-glutamine + ATP + H2O = L-glutamate + AMP + diphosphate + NAD(+) + H(+) [RHEA:24384]
